Organism: Devosia lucknowensis. Proteins placed by automatic annotation (unreviewed entries).

Sub-pathway: 2-dehydro-3-deoxy-D-gluconate from pectin
Step 4 of 5: 5-dehydro-4-deoxy-D-glucuronate isomerase (EC 5.3.1.17). Genes: kduI (SAMN06295905_2106, A0A1Y6FFN9)
  5-dehydro-4-deoxy-D-glucuronate = 3-deoxy-D-glycero-2,5-hexodiulosonate [RHEA:23896]

Pathway: pectin degradation (glycan metabolism) in Devosia lucknowensis.
